GMP biosynthesis in Kwoniella mangroviensis CBS 10435

Class: Purine metabolism. Proteins placed by automatic annotation (unreviewed entries).

Sub-pathway: GMP from XMP (L-Gln route)
Step 1 of 1: GMP synthase (glutamine-hydrolyzing) (EC 6.3.5.2). Genes: L486_02148 (A0A1B9IVD2)
  XMP + L-glutamine + ATP + H2O = GMP + L-glutamate + AMP + diphosphate + 2 H(+) [RHEA:11680]
